# Proteasome - Quercus suber (cork oak)
KEGG pathway qsu03050
Organism: Quercus suber (cork oak) (Eukaryotes > Plants > Eudicots > Beech family)
The steps and any description are KEGG's general ones. This genome's genes are matched to them by orthology.
Class: Genetic Information Processing > Folding, sorting and degradation

The proteasome is a protein-destroying apparatus involved in many essential cellular functions, such as regulation of cell cycle, cell differentiation, signal transduction pathways, antigen processing for appropriate immune responses, stress signaling, inflammatory responses, and apoptosis. It is capable of degrading a variety of cellular proteins in a rapid and timely fashion and most substrate proteins are modified by ubiquitin before their degradation by the proteasome. The proteasome is a large protein complex consisting of a proteolytic core called the 20S particle and ancillary factors that regulate its activity in various ways. The most common form is the 26S proteasome containing one 20S core particle and two 19S regulatory particles that enable the proteasome to degrade ubiquitinated proteins by an ATP-dependent mechanism. Another form is the immunoproteasome containing two 11S regulatory particles, PA28 alpha and PA28 beta, which are induced by interferon gamma under the conditions of intensified immune response. Other regulatory particles include PA28 gamma and PA200. Although PA28 gamma also belongs to a family of activators of the 20S proteasome, it is localized within the nucleus and forms a homoheptamer. PA28 gamma has been implicated in the regulation of cell cycle progression and apoptosis. PA200 has been identified as a large nuclear protein that stimulates proteasomal hydrolysis of peptides.

Genes
- 111999996: probable 26S proteasome non-ATPase regulatory subunit 3 [K03033]
- 112029632: probable 26S proteasome non-ATPase regulatory subunit 3 [K03033]
- 112020290: probable 26S proteasome regulatory subunit rpn3 [K03033]
- 112024242: 26S proteasome non-ATPase regulatory subunit 9-like [K06693]
- 112024256: 26S proteasome non-ATPase regulatory subunit 9-like [K06693]
- 112027496: 26S proteasome non-ATPase regulatory subunit 12 homolog A [K03035]
- 112007554: 26S proteasome non-ATPase regulatory subunit 11 homolog [K03036]
- 111995050: 26S proteasome non-ATPase regulatory subunit 6 homolog [K03037]
- 112024234: 26S proteasome non-ATPase regulatory subunit 6 [K03037]
- 112000347: 26S proteasome non-ATPase regulatory subunit 7 homolog A isoform X1 [K03038]
- 112031008: 26S proteasome non-ATPase regulatory subunit 7 homolog A-like [K03038]
- 112017088: 26S proteasome non-ATPase regulatory subunit 13 homolog B [K03039]
- 112017539: 26S proteasome non-ATPase regulatory subunit 14 homolog [K03030]
- 112012627: 26S proteasome non-ATPase regulatory subunit 8 homolog A-like [K03031]
- 112004453: 26S proteasome non-ATPase regulatory subunit 8 homolog A-like [K03031]
- 112029370: protein DSS1 HOMOLOG ON CHROMOSOME V-like [K10881]
- 112032605: protein DSS1 HOMOLOG ON CHROMOSOME V-like [K10881]
- 112038247: 26S proteasome non-ATPase regulatory subunit 4 homolog [K03029]
- 112037061: 26S proteasome non-ATPase regulatory subunit 4 homolog [K03029]
- 112013202: 26S proteasome non-ATPase regulatory subunit 2 homolog A-like [K03028]
- 112013240: 26S proteasome non-ATPase regulatory subunit 2 homolog A [K03028]
- 111986320: 26S proteasome non-ATPase regulatory subunit 1 homolog A [K03032]
- 111991793: 26S proteasome regulatory subunit RPN13 isoform X1 [K06691]
- 111985980: 26S proteasome regulatory subunit 7-like [K03061]
- 112033545: 26S proteasome regulatory subunit 7 [K03061]
- 112034354: 26S proteasome regulatory subunit 7-like [K03061]
- 112023893: 26S proteasome regulatory subunit 4 homolog B-like [K03062]
- 112028162: LOW QUALITY PROTEIN: 26S proteasome regulatory subunit 4 homolog A-like [K03062]
- 111987825: 26S proteasome regulatory subunit 8 homolog A [K03066]
- 111988441: 26S proteasome regulatory subunit 10B homolog A [K03064]
- 112030926: 26S proteasome regulatory subunit 6A homolog [K03065]
- 112024617: 26S proteasome regulatory subunit 6B homolog [K03063]
- 112003844: proteasome activator subunit 4-like [K06699]
- 111994048: proteasome activator subunit 4 [K06699]
- 112001669: proteasome subunit alpha type-6 [K02730; EC 3.4.25.1]
- 112005996: proteasome subunit alpha type-2-B [K02726; EC 3.4.25.1]
- 112000704: proteasome subunit alpha type-4 [K02728; EC 3.4.25.1]
- 112035559: proteasome subunit alpha type-4-like [K02728; EC 3.4.25.1]
- 111986077: proteasome subunit alpha type-7-like [K02731; EC 3.4.25.1]
- 112035430: proteasome subunit alpha type-7 [K02731; EC 3.4.25.1]
- 112037064: proteasome subunit alpha type-7-like [K02731; EC 3.4.25.1]
- 112023815: proteasome subunit alpha type-5 [K02729; EC 3.4.25.1]
- 112011039: proteasome subunit alpha type-1-B-like isoform X1 [K02725; EC 3.4.25.1]
- 112039159: proteasome subunit alpha type-3 [K02727; EC 3.4.25.1]
- 112032343: proteasome subunit beta type-6 [K02738; EC 3.4.25.1]
- 112023966: proteasome subunit beta type-7-B [K02739; EC 3.4.25.1]
- 112040843: proteasome subunit beta type-7-A-like [K02739; EC 3.4.25.1]
- 112004308: proteasome subunit beta type-3-A [K02735; EC 3.4.25.1]
- 112035694: proteasome subunit beta type-3-A [K02735; EC 3.4.25.1]
- 111987441: proteasome subunit beta type-2-A-like [K02734; EC 3.4.25.1]
- 111989417: proteasome subunit beta type-2-A [K02734; EC 3.4.25.1]
- 112031746: proteasome subunit beta type-5-like [K02737; EC 3.4.25.1]
- 112008685: proteasome subunit beta type-5 [K02737; EC 3.4.25.1]
- 112027837: proteasome subunit beta type-1 [K02732; EC 3.4.25.1]
- 112039559: proteasome subunit beta type-4-like [K02736; EC 3.4.25.1]
- 112007271: proteasome subunit beta type-4 [K02736; EC 3.4.25.1]
- 111991028: probable proteasome inhibitor isoform X1 [K06700]
- 112024804: cyclin-B1-2-like [K11599]
